Chorismate biosynthesis in Legionella feeleii

Class: Metabolic intermediate biosynthesis. Proteins placed by automatic annotation (unreviewed entries).

Sub-pathway: chorismate from D-erythrose 4-phosphate and phosphoenolpyruvate
Step 2 of 7: 3-dehydroquinate synthase (EC 4.2.3.4). Genes: aroB (Lfee_2613, A0A0W0TID7)
  7-phospho-2-dehydro-3-deoxy-D-arabino-heptonate = 3-dehydroquinate + phosphate [RHEA:21968]
Step 3 of 7: 3-dehydroquinate dehydratase (EC 4.2.1.10). Genes: aroQ (Lfee_1180, A0A0W0U193)
  3-dehydroquinate = 3-dehydroshikimate + H2O [RHEA:21096]
Step 4 of 7: shikimate dehydrogenase (NADP(+)) (EC 1.1.1.25). Genes: aroE (Lfee_1877, A0A0W0TNZ7)
  shikimate + NADP(+) = 3-dehydroshikimate + NADPH + H(+) [RHEA:17737]
Step 5 of 7: shikimate kinase (EC 2.7.1.71). Genes: aroK (Lfee_2614, A0A0W0TH95), aroK (Lfee_1371, A0A0W0TVW9)
  shikimate + ATP = 3-phosphoshikimate + ADP + H(+) [RHEA:13121]
Step 6 of 7: 3-phosphoshikimate 1-carboxyvinyltransferase (EC 2.5.1.19). Genes: aroA (Lfee_2988, A0A0W0TI88)
  3-phosphoshikimate + phosphoenolpyruvate = 5-O-(1-carboxyvinyl)-3-phosphoshikimate + phosphate [RHEA:21256]
Step 7 of 7: chorismate synthase (EC 4.2.3.5). Genes: aroC (Lfee_2253, A0A0W0TK07)
  5-O-(1-carboxyvinyl)-3-phosphoshikimate = chorismate + phosphate [RHEA:21020]
